2853160.3 (emmamglass/ProbioticsAndWomensHealth): Porphyrin and chlorophyll metabolism
Organism: Streptococcus vulneris
10 reactions and 15 genes.
The model file names no subsystems; reactions are grouped by the subsystem or pathway that their identifiers have in BiGG, VMH, KEGG or MetaCyc, so a group may be only a fragment of its pathway.
Gene identifiers with a prefix, such as bwh:A9C19_05950, appear to be sequence matches in KEGG and can belong to other species.

1. adenosylcobyric acid synthase (glutamine-hydrolysing), EC 6.3.5.10
   4 H2O + 4 ATP + 4 L-Glutamine + Adenosyl cobyrinate diamide <-> Adenosylcobyric acid + 4 ADP + 4 Phosphate + 4 L-Glutamate + 4 H+  (cytosol)
   Genes: lin:cbiP

2. Coproporphyrinogen-Iii:S-Adenosyl-L-Methionine Oxidoreductase(Decarboxylating), EC 1.3.98.3, 1.3.99.22
   2 S-Adenosyl-L-methionine + CoproporphyrinogenIII <-> 2 L-Methionine + ProtoporphyrinogenIX + 2 5'-Deoxyadenosine + 2 CO2  (cytosol)
   Genes: bwh:A9C19_05950 or csr:Cspa_c34350

3. S-Adenosyl-L-Methionine:Cobalt-Precorrin-5B (C1)-Methyltransferase, EC 2.1.1.195
   Cobalt-precorrin 5B + S-Adenosyl-L-methionine <-> Cobalt-precorrin 6 + S-Adenosyl-homocysteine + H+  (cytosol)
   Genes: fpa:FPR_29210 or fpr:FP2_02770 or pth:PTH_0951

4. S-Adenosyl-L-methionine:precorrin-3B C17-methyltransferase, EC 2.1.1.131
   Precorrin 3B + S-Adenosyl-L-methionine <-> Precorrin 4 + S-Adenosyl-homocysteine + 2 H+  (cytosol)
   Genes: fgo:C4N16_00305

5. precorrin-3B C17-methyltransferase, EC 2.1.1.131
   Cobalt-precorrin 3 + S-Adenosyl-L-methionine <-> Cobalt-precorrin 4 + S-Adenosyl-homocysteine + H+  (cytosol)
   Genes: fgo:C4N16_00305

6. Anaerobic Cobalt Chelatase, EC 4.99.1.3
   Co2+ + Sirohydrochlorin <-> Cobalt-precorrin 2 + 2 H+  (cytosol)
   Genes: lgo:JCM16774_2166 or kal:KALB_1452

7. FCLT, EC 4.99.1.1
   Protoporphyrin + Fe2+ <-> Heme + 2 H+  (cytosol)
   Genes: sgw:D7D53_04615

8. CobT, EC 2.4.2.21
   Dimethylbenzimidazole + Nicotinate ribonucleotide <-> Niacin + H+ + alpha-Ribazole 5'-phosphate  (cytosol)
   Genes: bpsa:BBU_1201

9. alpha-ribazole 5-phosphate phosphatase, EC 3.1.3.73
   alpha-Ribazole 5'-phosphate + H2O -> alpha-Ribazole + Phosphate  (cytosol)
   Genes: thep:DYI95_010310 or bpro:PMF13cell1_03450 or lcx:LCA12A_0173

10. (S)-4-Amino-5-oxopentanoate 4,5-aminomutase, EC 5.4.3.8
   L-Glutamate1-semialdehyde <-> 5-Aminolevulinate  (cytosol)
   Genes: achr:C2U31_26800